One subsystem of 498199.7 (emmamglass/ProbioticsAndWomensHealth), a genome-scale metabolic model of Dietzia cercidiphylli: 17 reactions and 25 genes.
The model file names no subsystems; reactions are grouped by the subsystem or pathway that their identifiers have in BiGG, VMH, KEGG or MetaCyc, so a group may be only a fragment of its pathway.
Gene identifiers with a prefix, such as diz:CT688_10465, appear to be sequence matches in KEGG and can belong to other species.

- H2O + Phosphoenolpyruvate + D-Erythrose4-phosphate => DAHP + Phosphate in the cytosol. Dahpsyn-Rxn.N (EC 2.5.1.54, 4.1.2.15), encoded by diz:CT688_10465 or dpc:A6048_06280.
- DAHP => Phosphate + 5-Dehydroquinate in the cytosol. 3-Dehydroquinate-Synthase-Rxn.D (EC 4.2.3.4), encoded by dpc:A6048_08695.
- 5-Dehydroquinate <=> 3-Dehydroshikimate + H2O in the cytosol. 3-DEHYDROQUINATE-DEHYDRATASE-RXN (EC 4.2.1.10), encoded by dpc:A6048_16140.
- Shikimate + NADP <=> NADPH + H+ + 3-Dehydroshikimate in the cytosol. Shikimate 5-Dehydrogenase (EC 1.1.1.25, 1.1.1.282), encoded by ptp:RCA23_c30470 or dpc:A6048_08720.
- Pretyrosine + H+ => L-Phenylalanine + H2O + CO2 in the cytosol. L-Arogenate hydro-lyase (decarboxylating) (EC 4.2.1.51, 4.2.1.91), encoded by psee:FRP1_12395 or cun:Cul210932_2191 or avi:Avi_0614 or ipo:Ilyop_1568 or dpc:A6048_01390 or vff:VITFI_CDS2777.
- 1-(2-carboxyphenylamino)-1-deoxyribulose 5-phosphate + H+ => Indoleglycerol phosphate + H2O + CO2 in the cytosol. 1-(2-Carboxyphenylamino)-1-deoxy-D-ribulose-5-phosphate (EC 4.1.1.48), encoded by dpc:A6048_06875.
- Indoleglycerol phosphate <=> indol + Glyceraldehyde3-phosphate in the cytosol. (1S,2R)-1-C-(Indol-3-Yl)Glycerol 3-Phosphate D-Glyceraldehyde-3-Phosphate-Lyase (EC 4.1.2.8, 4.2.1.20), encoded by diz:CT688_06905 or dpc:A6048_00120 or dpc:A6048_06885.
- L-Serine + indol => H2O + L-Tryptophan in the cytosol. L-Serine hydro-lyase (adding indoleglycerol-phosphate) (EC 4.2.1.122, 4.2.1.20), encoded by diz:CT688_06905 or dpc:A6048_00120 or dpc:A6048_06885.
- ATP + Shikimate <=> ADP + H+ + 3-phosphoshikimate in the cytosol. ATP:shikimate 3-phosphotransferase (EC 2.7.1.71), encoded by dpc:A6048_08700.
- 3-phosphoshikimate + Phosphoenolpyruvate => 5-O--1-Carboxyvinyl-3-phosphoshikimate + Phosphate in the cytosol. 3-Phosphoshikimate 1-Carboxyvinyltransferase (EC 2.5.1.19), encoded by dpc:A6048_04720.
- 5-O--1-Carboxyvinyl-3-phosphoshikimate => Phosphate + Chorismate in the cytosol. Chorismate Synthase (EC 4.2.3.5), encoded by dpc:A6048_08705.
- L-Glutamine + Chorismate => Pyruvate + L-Glutamate + H+ + Anthranilate in the cytosol. ANS (EC 4.1.3.27), encoded by dpc:A6048_06865.
- Anthranilate + PRPP => N-5-phosphoribosyl-anthranilate + PPi + H+ in the cytosol. ANPRT (EC 2.4.2.18), encoded by sat:SYN_02590 or dpc:A6048_06225 or daa:AKL17_1428.
- NH3 + Chorismate => H2O + Pyruvate + H+ + Anthranilate in the cytosol. Chorismate Pyruvate-Lyase (Amino-Accepting; Anthranilate-Forming) (EC 4.1.3.27), encoded by dpc:A6048_06865.
- Chorismate => Prephenate in the cytosol. Chorismate pyruvatemutase (EC 5.4.99.5), no gene assigned.
- Prephenate + H+ => Phenylpyruvate + H2O + CO2 in the cytosol. Prephenate Dehydratase (EC 4.2.1.51, 4.2.1.91), encoded by psee:FRP1_12395 or cun:Cul210932_2191 or avi:Avi_0614 or ipo:Ilyop_1568 or dpc:A6048_01390 or vff:VITFI_CDS2777.
- NAD + Prephenate => NADH + CO2 + p-hydroxyphenylpyruvate in the cytosol. Prephenate Dehydrogenase (EC 1.3.1.12), encoded by dpc:A6048_01775 or abac:LuPra_03726.

Genes: dpc:A6048_04720, diz:CT688_10465, dpc:A6048_06280, psee:FRP1_12395, cun:Cul210932_2191, avi:Avi_0614, ipo:Ilyop_1568, dpc:A6048_01390, vff:VITFI_CDS2777, sat:SYN_02590, dpc:A6048_06225, daa:AKL17_1428, dpc:A6048_06875, dpc:A6048_16140, diz:CT688_06905, dpc:A6048_00120, dpc:A6048_06885, dpc:A6048_08695, dpc:A6048_01775, abac:LuPra_03726, dpc:A6048_06865, dpc:A6048_08705, ptp:RCA23_c30470, dpc:A6048_08720, dpc:A6048_08700

Subsystem: Phenylalanine, tyrosine and tryptophan biosynthesis